Pathway: Nitrogen metabolism - Arcanobacterium phocisimile
KEGG pathway apho00910
Organism: Arcanobacterium phocisimile (Prokaryotes > Bacteria > Actinomycetota > Arcanobacterium)
Derived from the reference map by orthology, which does not show that the pathway is active here.
Class: Metabolism > Energy metabolism

[Reactions]
Ammonia => L-Glutamine. ATP + L-Glutamate + Ammonia <=> ADP + Orthophosphate + L-Glutamine (R00253, EC 6.3.1.2). Catalysed by glutamine synthetase: JTE88_03730, glnA (JTE88_03745).
L-Glutamate <=> Ammonia. L-Glutamate + NADP+ + H2O <=> 2-Oxoglutarate + Ammonia + NADPH + H+ (R00248, EC 1.4.1.4). Catalysed by glutamate dehydrogenase (NADP+): gdhA (JTE88_01035).
